L-serine biosynthesis in Aquabacterium olei

Class: Amino-acid biosynthesis. Proteins placed by automatic annotation (unreviewed entries).

Sub-pathway: L-serine from 3-phospho-D-glycerate
Step 2 of 3: phosphoserine transaminase (EC 2.6.1.52). Genes: serC (DEH84_13590, A0A2U8FTF9)
  O-phospho-L-serine + 2-oxoglutarate = 3-phosphooxypyruvate + L-glutamate [RHEA:14329]
  4-(phosphooxy)-L-threonine + 2-oxoglutarate = (R)-3-hydroxy-2-oxo-4-phosphooxybutanoate + L-glutamate [RHEA:16573]
Step 3 of 3: phosphoserine phosphatase (EC 3.1.3.3). Genes: serB (DEH84_10510, A0A2U8FSL8)
  O-phospho-L-serine + H2O = L-serine + phosphate [RHEA:21208]
  O-phospho-D-serine + H2O = D-serine + phosphate [RHEA:24873]
